5-phospho-alpha-D-ribose 1-diphosphate biosynthesis in Anaerocolumna aminovalerica

Class: Metabolic intermediate biosynthesis. Proteins placed by automatic annotation (unreviewed entries).

Member: phosphopentomutase (EC 5.4.2.7). Genes: deoB (SAMN04489757_12847, A0A1I5HD24)
  alpha-D-ribose 1-phosphate = D-ribose 5-phosphate [RHEA:18793]
  2-deoxy-alpha-D-ribose 1-phosphate = 2-deoxy-D-ribose 5-phosphate [RHEA:27658]
